D-ribose degradation in Micromonospora cremea

Class: Carbohydrate metabolism. Proteins placed by automatic annotation (unreviewed entries).

Sub-pathway: D-ribose 5-phosphate from beta-D-ribopyranose
Step 2 of 2: ribokinase (EC 2.7.1.15). Genes: rbsK (SAMN04489832_2250, A0A1N5W8B0), rbsK (SAMN04489832_6079, A0A1N6ASN2)
  D-ribose + ATP = D-ribose 5-phosphate + ADP + H(+) [RHEA:13697]
